Aminoacyl-tRNA synthetases in Zobellia galactanivorans DsiJT

Genome GCF_000973105.1 (Bacteroidota); 19 of 26 orthologous groups present.

- AlaS, Alanyl-tRNA synthetase (COG0013; EC 6.1.1.7): ZOBGAL_RS04615 (WP_013992347.1, 871 aa)
  tRNA(Ala) + L-alanine + ATP = L-alanyl-tRNA(Ala) + AMP + diphosphate
- AsnS, Aspartyl/asparaginyl-tRNA synthetase (COG0017; EC 6.1.1.22): ZOBGAL_RS11055 (WP_013993693.1, 477 aa)
  tRNA(Asn) + L-asparagine + ATP = L-asparaginyl-tRNA(Asn) + AMP + diphosphate + H(+)
- ArgS, Arginyl-tRNA synthetase (COG0018; EC 6.1.1.19): ZOBGAL_RS12145 (WP_013993908.1, 594 aa)
  tRNA(Arg) + L-arginine + ATP = L-arginyl-tRNA(Arg) + AMP + diphosphate
- AspS, Aspartyl-tRNA synthetase (COG0173; EC 6.1.1.12): ZOBGAL_RS09170 (WP_013993302.1, 584 aa)
  tRNA(Asp) + L-aspartate + ATP = L-aspartyl-tRNA(Asp) + AMP + diphosphate
- CysS, Cysteinyl-tRNA synthetase (COG0215; EC 6.1.1.16): ZOBGAL_RS13065 (WP_013994105.1, 492 aa)
  tRNA(Cys) + L-cysteine + ATP = L-cysteinyl-tRNA(Cys) + AMP + diphosphate
- GRS1, Glycyl-tRNA synthetase (COG0423; EC 6.1.1.14): ZOBGAL_RS06735 (WP_013992785.1, 516 aa)
  tRNA(Gly) + glycine + ATP = glycyl-tRNA(Gly) + AMP + diphosphate
- HisS, Histidyl-tRNA synthetase (COG0124; EC 6.1.1.21): ZOBGAL_RS00105 (WP_013991408.1, 458 aa)
  tRNA(His) + L-histidine + ATP = L-histidyl-tRNA(His) + AMP + diphosphate + H(+)
- IleS, Isoleucyl-tRNA synthetase (COG0060; EC 6.1.1.5): ZOBGAL_RS06880 (WP_013992814.1, 1132 aa)
  tRNA(Ile) + L-isoleucine + ATP = L-isoleucyl-tRNA(Ile) + AMP + diphosphate
- LeuS, Leucyl-tRNA synthetase (COG0495; EC 6.1.1.4): ZOBGAL_RS06255 (WP_013992684.1, 978 aa)
  tRNA(Leu) + L-leucine + ATP = L-leucyl-tRNA(Leu) + AMP + diphosphate
- LysU, Lysyl-tRNA synthetase (class II) (COG1190; EC 6.1.1.6): ZOBGAL_RS04505 (WP_013992323.1, 562 aa)
  tRNA(Lys) + L-lysine + ATP = L-lysyl-tRNA(Lys) + AMP + diphosphate
- MetG, Methionyl-tRNA synthetase (COG0143; EC 6.1.1.10): ZOBGAL_RS09905 (WP_013993455.1, 692 aa)
  tRNA(Met) + L-methionine + ATP = L-methionyl-tRNA(Met) + AMP + diphosphate
- PheS, Phenylalanyl-tRNA synthetase alpha subunit (COG0016; EC 6.1.1.20): ZOBGAL_RS07170 (WP_013992873.1, 339 aa)
  tRNA(Phe) + L-phenylalanine + ATP = L-phenylalanyl-tRNA(Phe) + AMP + diphosphate + H(+)
- PheT, Phenylalanyl-tRNA synthetase beta subunit (COG0072; EC 6.1.1.20): ZOBGAL_RS22215 (WP_013996048.1, 809 aa)
  tRNA(Phe) + L-phenylalanine + ATP = L-phenylalanyl-tRNA(Phe) + AMP + diphosphate + H(+)
- ProS, Prolyl-tRNA synthetase (COG0442; EC 6.1.1.15): ZOBGAL_RS13095 (WP_013994111.1, 491 aa)
  tRNA(Pro) + L-proline + ATP = L-prolyl-tRNA(Pro) + AMP + diphosphate
- SerS, Seryl-tRNA synthetase (COG0172; EC 6.1.1.11): ZOBGAL_RS10080 (WP_013993491.1, 423 aa)
  (1) tRNA(Ser) + L-serine + ATP = L-seryl-tRNA(Ser) + AMP + diphosphate + H(+). (2) tRNA(Sec) + L-serine + ATP = L-seryl-tRNA(Sec) + AMP + diphosphate + H(+)
- TrpS, Tryptophanyl-tRNA synthetase (COG0180; EC 6.1.1.2): ZOBGAL_RS08510 (WP_013993154.1, 322 aa)
  tRNA(Trp) + L-tryptophan + ATP = L-tryptophyl-tRNA(Trp) + AMP + diphosphate + H(+)
- TyrS, Tyrosyl-tRNA synthetase (COG0162; EC 6.1.1.1): ZOBGAL_RS06175 (WP_013992668.1, 431 aa)
  tRNA(Tyr) + L-tyrosine + ATP = L-tyrosyl-tRNA(Tyr) + AMP + diphosphate + H(+)
- ThrS, Threonyl-tRNA synthetase (COG0441; EC 6.1.1.3): ZOBGAL_RS14370 (WP_013994377.1, 648 aa)
  tRNA(Thr) + L-threonine + ATP = L-threonyl-tRNA(Thr) + AMP + diphosphate + H(+)
- ValS, Valyl-tRNA synthetase (COG0525; EC 6.1.1.9): ZOBGAL_RS03285 (WP_013992080.1, 876 aa)
  tRNA(Val) + L-valine + ATP = L-valyl-tRNA(Val) + AMP + diphosphate
Not found in this genome: GatA (COG0154), GatB (COG0064), GatC (COG0721), GlyS (COG0751), GlyQ (COG0752), LysS (COG1384), SepRS (COG2024)
